Lipoprotein biosynthesis (diacylglyceryl transfer) in Litorimonas taeanensis

Class: Protein modification. Proteins placed by automatic annotation (unreviewed entries).

Member: phosphatidylglycerol--prolipoprotein diacylglyceryl transferase (EC 2.5.1.145). Genes: lgt (DES40_0552, A0A420WJW6)
  L-cysteinyl-[prolipoprotein] + a 1,2-diacyl-sn-glycero-3-phospho-(1'-sn-glycerol) = an S-1,2-diacyl-sn-glyceryl-L-cysteinyl-[prolipoprotein] + sn-glycerol 1-phosphate + H(+) [RHEA:56712]
